Regulation of seed size

Organism: Arachis ipaensis
Source: Plant Reactome R-AIP-9035605

Inferred computationally, by protein orthology, from the curated rice pathway; names of forms and residue numbers follow that pathway's proteins.

Parent pathway: Seed development
Contains the pathways:
- Brassinosteroid signaling
- Auxin signalling

Steps (the source gives no order; links and order are inferred where one step's product is used by another):

Step 1: Localization of GRF4
Equation: Araip.7PD4P [cytosol] => Araip.7PD4P [nucleoplasm]
Followed by: step 2

Step 2: GRF4 and GIF1 (Transcription factor:coactivator) complex formation
Equation: Araip.7PD4P + Araip.87TAW => GRF4:GIF1
Takes place in: nucleoplasm
Where:
  GRF4:GIF1 = complex of Araip.7PD4P, Araip.87TAW

Step 3: Localization of SPL14
Equation: Homologues of IPA1 (SPL14) [cytosol] => Homologues of IPA1 (SPL14) [nucleoplasm]
Where:
  Homologues of IPA1 (SPL14) = any of Araip.EDF1T, Araip.ZWY76, Araip.FY8VC, Araip.W5573

Step 4: Localization of SPL16
Equation: Araip.RD4BX [cytosol] => Araip.RD4BX [nucleoplasm]

Step 5: Localization of GRF6
Equation: Homologues of GRF6 [cytosol] => Homologues of GRF6 [nucleoplasm]
Where:
  Homologues of GRF6 = any of Araip.6YN77, Araip.H1W3S

Participating genes (sub-pathways included) (80): Araip.0E25I, Araip.11643, Araip.179L2, Araip.1ML5Q, Araip.2974Q, Araip.35C4F, Araip.3FA1A, Araip.3H9YN, Araip.3Q5XK, Araip.43P31, Araip.43XHM, Araip.47NV6, Araip.5435Q, Araip.59YT6, Araip.5G12P, Araip.5Z0QI, Araip.60Q0E, Araip.6G3IU, Araip.6YN2V, Araip.6YN77, Araip.74TNL, Araip.774UX, Araip.7PD4P, Araip.87TAW, Araip.8FI38, Araip.9V8AS, Araip.AS6HF, Araip.B6JY4, Araip.BNQ7D, Araip.BYV33, Araip.C7PJE, Araip.C7RCE, Araip.D9T95, Araip.DRA2Q, Araip.E1L72, Araip.E246G, Araip.E2SK1, Araip.E51AM, Araip.EDF1T, Araip.EP9BN, Araip.EZY92, Araip.F8CZF, Araip.FB29M, Araip.FFQ75, Araip.FY8VC, Araip.G2N6N, Araip.GEB4W, Araip.GRP0P, Araip.GV4LZ, Araip.H1W3S, Araip.I1NK2, Araip.JKM82, Araip.K2DDF, Araip.K2L1V, Araip.K2TUF, Araip.K9ABC, Araip.L3CVT, Araip.L4GEP, Araip.LVJ4W, Araip.MC1RS, Araip.NYM6Q, Araip.P08LA, Araip.QJB99, Araip.RD4BX, Araip.RF30U, Araip.RM65A, Araip.RND4F, Araip.S1Y13, Araip.SI5FX, Araip.SN095, Araip.TYP1U, Araip.U6ER1, Araip.UAK9J, Araip.VD0Z2, Araip.VES4J, Araip.W5573, Araip.Y1FMZ, Araip.YBJ1A, Araip.Z6T03, Araip.ZWY76